Glycerol degradation via glycerol kinase pathway in Micromonospora marina

Class: Polyol metabolism. Proteins placed by automatic annotation (unreviewed entries).

Sub-pathway: sn-glycerol 3-phosphate from glycerol
Step 1 of 1: glycerol kinase (EC 2.7.1.30). Genes: glpK (GA0070215_101129, A0A1C4U000)
  glycerol + ATP = sn-glycerol 3-phosphate + ADP + H(+) [RHEA:21644]
